Siroheme biosynthesis in Lacrimispora celerecrescens

Class: Porphyrin-containing compound metabolism. Proteins placed by automatic annotation (unreviewed entries).

Sub-pathway: sirohydrochlorin from precorrin-2
Step 1 of 1: precorrin-2 dehydrogenase (EC 1.3.1.76). Genes: IO98_17515 (A0A084JJ18), IO98_01240 (A0A084JS98)
  precorrin-2 + NAD(+) = sirohydrochlorin + NADH + 2 H(+) [RHEA:15613]
